Coenzyme metabolism > coenzyme A biosynthesis > dephospho-coenzyme A kinase
Triticum aestivum, MapMan bin assignment (PLAZA 5.0)

Identifier: 7.4.6
Parent bin: Coenzyme metabolism > coenzyme A biosynthesis

Genes assigned to this bin (5):
LOC123059786, LOC123060925, LOC123068199, LOC123069490, LOC123077988
